Organism: Rhodococcus spongiicola. Proteins placed by automatic annotation (unreviewed entries).

Sub-pathway: (S)-tetrahydrodipicolinate from L-aspartate
Step 1 of 4: aspartate kinase (EC 2.7.2.4). Genes: EF834_16425 (A0A438AQX5)
  L-aspartate + ATP = 4-phospho-L-aspartate + ADP [RHEA:23776]
Step 2 of 4: aspartate-semialdehyde dehydrogenase (EC 1.2.1.11). Genes: asd (EF834_16430, A0A3S3B1P4)
  L-aspartate 4-semialdehyde + phosphate + NADP(+) = 4-phospho-L-aspartate + NADPH + H(+) [RHEA:24284]
Step 3 of 4: 4-hydroxy-tetrahydrodipicolinate synthase (EC 4.3.3.7). Genes: dapA (EF834_10760, A0A3S3E221)
  L-aspartate 4-semialdehyde + pyruvate = (2S,4S)-4-hydroxy-2,3,4,5-tetrahydrodipicolinate + H2O + H(+) [RHEA:34171]
Step 4 of 4: 4-hydroxy-tetrahydrodipicolinate reductase (EC 1.17.1.8). Genes: dapB (EF834_10790, A0A3S3AFP1)
  (S)-2,3,4,5-tetrahydrodipicolinate + NAD(+) + H2O = (2S,4S)-4-hydroxy-2,3,4,5-tetrahydrodipicolinate + NADH + H(+) [RHEA:35323]
  (S)-2,3,4,5-tetrahydrodipicolinate + NADP(+) + H2O = (2S,4S)-4-hydroxy-2,3,4,5-tetrahydrodipicolinate + NADPH + H(+) [RHEA:35331]

Sub-pathway: LL-2,6-diaminopimelate from (S)-tetrahydrodipicolinate (succinylase route)
Step 1 of 3: 2,3,4,5-tetrahydropyridine-2,6-dicarboxylate N-succinyltransferase (EC 2.3.1.117). Genes: dapD (EF834_01230, A0A438B552)
  (S)-2,3,4,5-tetrahydrodipicolinate + succinyl-CoA + H2O = (S)-2-succinylamino-6-oxoheptanedioate + CoA [RHEA:17325]

Sub-pathway: DL-2,6-diaminopimelate from LL-2,6-diaminopimelate
Step 1 of 1: diaminopimelate epimerase (EC 5.1.1.7). Genes: dapF (EF834_10560, A0A3S3ZLM9)
  (2S,6S)-2,6-diaminopimelate = meso-2,6-diaminopimelate [RHEA:15393]

Sub-pathway: L-lysine from DL-2,6-diaminopimelate
Step 1 of 1: diaminopimelate decarboxylase (EC 4.1.1.20). Genes: lysA (EF834_00115, A0A438B4L1)
  meso-2,6-diaminopimelate + H(+) = L-lysine + CO2 [RHEA:15101]

Pathway: L-lysine biosynthesis via DAP pathway (amino-acid biosynthesis) in Rhodococcus spongiicola.
